Organism: Brachypodium distachyon
Source: MapMan bin assignment (PLAZA 5.0)

Genes assigned to this bin (1):
- LOC100841258 (replication factor C subunit 1)

MapMan bin: Cell cycle organisation > DNA replication > elongation > DNA-tracking platform > PCNA sliding clamp loader complex > component RFC1
Identifier: 13.2.3.4.2.1
Parent bin: Cell cycle organisation > DNA replication > elongation > DNA-tracking platform > PCNA sliding clamp loader complex
